Organism: Aliiruegeria lutimaris. Proteins placed by automatic annotation (unreviewed entries).

Member: tRNA-guanosine(34) preQ1 transglycosylase (EC 2.4.2.29). Genes: tgt (SAMN04488026_101818, A0A1G8U0I3)
  7-aminomethyl-7-carbaguanine + guanosine(34) in tRNA = 7-aminomethyl-7-carbaguanosine(34) in tRNA + guanine [RHEA:24104]
Member: S-adenosylmethionine:tRNA ribosyltransferase-isomerase (EC 2.4.99.17). Genes: queA (SAMN04488026_1001254, A0A1G8J890)
  7-aminomethyl-7-carbaguanosine(34) in tRNA + S-adenosyl-L-methionine = epoxyqueuosine(34) in tRNA + adenine + L-methionine + 2 H(+) [RHEA:32155]
Member: epoxyqueuosine reductase (EC 1.17.99.6). Genes: queG (SAMN04488026_101286, A0A1G8R9V0)
  epoxyqueuosine(34) in tRNA + AH2 = queuosine(34) in tRNA + A + H2O [RHEA:32159]

Pathway: tRNA-queuosine biosynthesis (trna modification) in Aliiruegeria lutimaris.
